Organism: Gonium pectorale. Proteins placed by automatic annotation (unreviewed entries).

Sub-pathway: protein N(6)-(lipoyl)lysine from octanoyl-[acyl-carrier-protein]
Step 2 of 2: lipoyl synthase (EC 2.8.1.8). Genes: GPECTOR_12g586 (A0A150GPF8), LIP1P (GPECTOR_5g57, A0A150GX12)
  [[Fe-S] cluster scaffold protein carrying a second [4Fe-4S](2+) cluster] + N(6)-octanoyl-L-lysyl-[protein] + 2 oxidized [2Fe-2S]-[ferredoxin] + 2 S-adenosyl-L-methionine + 4 H(+) = [[Fe-S] cluster scaffold protein] + N(6)-[(R)-dihydrolipoyl]-L-lysyl-[protein] + 4 Fe(3+) + 2 hydrogen sulfide + 2 5'-deoxyadenosine + 2 L-methionine + 2 reduced [2Fe-2S]-[ferredoxin] [RHEA:16585]

Not placed at a step:
Other members. Genes: GPECTOR_44g50 (A0A150G959), GPECTOR_2g1269 (A0A150H0R8)

Pathway: protein lipoylation via endogenous pathway (protein modification) in Gonium pectorale.
